A KEGG organism pathway
Organism: Garra rufa (doctor fish) (Eukaryotes > Animals > Fishes > Cypriniformes)
The steps and any description are KEGG's general ones. This genome's genes are matched to them by orthology.

[Genes]
* ube2r2 (141292435): ubiquitin-conjugating enzyme E2 R [K02207; EC 2.3.2.23]
* 141338439: ubiquitin-conjugating enzyme E2 R [K02207; EC 2.3.2.23]
* 141338495: ubiquitin-conjugating enzyme E2 R [K02207; EC 2.3.2.23]
* cdc34b (141343884): ubiquitin-conjugating enzyme E2 R [K02207; EC 2.3.2.23]
* 141325575: ubiquitin-ribosomal protein eS31 fusion protein [K02977]
* rps27a (141346510): (RefSeq) ubiquitin-ribosomal protein eS31 fusion protein [K02977]
* skp1 (141292731): S-phase kinase-associated protein 1 [K03094]
* traf6 (141331052): TNF receptor-associated factor 6 [K03175; EC 2.3.2.27]
* uba1 (141290746): (RefSeq) ubiquitin-like modifier-activating enzyme 1 [K03178; EC 6.2.1.45]
* uba7 (141346641): (RefSeq) ubiquitin-like modifier-activating enzyme 1 [K03178; EC 6.2.1.45]
* cul1b (141300058): cullin 1 [K03347]
* 141343894: cullin 1 [K03347]
* anapc1 (141325836): anaphase-promoting complex subunit 1 [K03348]
* anapc2 (141335552): anaphase-promoting complex subunit 2 [K03349]
* cdc27 (141317709): anaphase-promoting complex subunit 3 [K03350]
* anapc4 (141348620): anaphase-promoting complex subunit 4 [K03351]
* anapc5 (141287060): anaphase-promoting complex subunit 5 [K03352]
* cdc16 (141340624): anaphase-promoting complex subunit 6 [K03353]
* anapc7 (141287336): anaphase-promoting complex subunit 7 [K03354]
* cdc23 (141292750): anaphase-promoting complex subunit 8 [K03355]
* anapc11 (141346719): anaphase-promoting complex subunit 11 [K03358]
* cdc26 (141335596): anaphase-promoting complex subunit 12 [K03359]
* fbxw11a (141288386): F-box and WD-40 domain protein 1/11 [K03362]
* fbxw11b (141298835): F-box and WD-40 domain protein 1/11 [K03362]
* cdc20 (141344844): cell division cycle 20, cofactor of APC complex [K03363]
* fzr1a (141286864): cell division cycle 20-like protein 1, cofactor of APC complex [K03364]
* fzr1b (141343583): cell division cycle 20-like protein 1, cofactor of APC complex [K03364]
* 141344177: cell division cycle 20-like protein 1, cofactor of APC complex [K03364]
* rbx1 (141324333): E3 ubiquitin-protein ligase RBX1 [K03868; EC 2.3.2.32]
* cul3b (141284520): cullin 3 [K03869]
* cul3a (141343969): cullin 3 [K03869]
* cul2 (141300023): cullin 2 [K03870]
* vhll (141333119): von Hippel-Lindau disease tumor supressor [K03871]
* vhl (141347412): von Hippel-Lindau disease tumor supressor [K03871]
* elocb (141344712): elongin-C [K03872]
* elob (141291538): elongin-B [K03873]
* 141298060: elongin-B [K03873]
* skp2 (141292586): F-box and leucine-rich repeat protein 1 (S-phase kinase-associated protein 2) [K03875]
* map3k1 (141299012): mitogen-activated protein kinase kinase kinase 1 [K04416; EC 2.7.11.25]
* siah1 (141345588): E3 ubiquitin-protein ligase SIAH1 [K04506; EC 2.3.2.27]
* ube2l3a (141299374): ubiquitin-conjugating enzyme E2 L3 [K04552; EC 2.3.2.23]
* ube2l3b (141335117): ubiquitin-conjugating enzyme E2 L3 [K04552; EC 2.3.2.23]
* ube2j2 (141291233): ubiquitin-conjugating enzyme E2 J2 [K04554; EC 2.3.2.23]
* 141294091: ubiquitin-conjugating enzyme E2 J2 [K04554; EC 2.3.2.23]
* ube2g2 (141347059): ubiquitin-conjugating enzyme E2 G2 [K04555; EC 2.3.2.23]
* ube2ka (141288295): ubiquitin-conjugating enzyme (huntingtin interacting protein 2) [K04649; EC 2.3.2.23]
* ube2kb (141336029): ubiquitin-conjugating enzyme (huntingtin interacting protein 2) [K04649; EC 2.3.2.23]
* smurf2 (141324500): E3 ubiquitin ligase SMURF1/2 [K04678; EC 2.3.2.26]
* smurf1 (141333780): E3 ubiquitin ligase SMURF1/2 [K04678; EC 2.3.2.26]
* socs1a (141318962): suppressor of cytokine signaling 1 [K04694]
* socs1b (141336956): suppressor of cytokine signaling 1 [K04694]
* socs3b (141297820): suppressor of cytokine signaling 3 [K04696]
* pias1a (141331182): E3 SUMO-protein ligase PIAS1 [K04706; EC 2.3.2.-]
* pias1b (141345211): E3 SUMO-protein ligase PIAS1 [K04706; EC 2.3.2.-]
* cbl (141284673): E3 ubiquitin-protein ligase CBL [K04707; EC 2.3.2.27]
* wwp2 (141302096): NEDD4-like E3 ubiquitin-protein ligase WWP2 [K05630; EC 2.3.2.26]
* itchb (141290664): E3 ubiquitin-protein ligase Itchy [K05632; EC 2.3.2.26]
* itcha (141346512): E3 ubiquitin-protein ligase Itchy [K05632; EC 2.3.2.26]
* wwp1 (141300158): NEDD4-like E3 ubiquitin-protein ligase WWP1 [K05633; EC 2.3.2.26]
* 141316505: E3 ubiquitin-protein ligase Mdm2 [K06643; EC 2.3.2.27]
* mdm2 (141333364): E3 ubiquitin-protein ligase Mdm2 [K06643; EC 2.3.2.27]
* ube2c (141347299): ubiquitin-conjugating enzyme E2 C [K06688; EC 2.3.2.23]
* ube2d4 (141286872): ubiquitin-conjugating enzyme E2 D [K06689; EC 2.3.2.23]
* ube2d2 (141287972): ubiquitin-conjugating enzyme E2 D [K06689; EC 2.3.2.23]
* ube2d2l (141288671): ubiquitin-conjugating enzyme E2 D [K06689; EC 2.3.2.23]
* ube2d1a (141295633): ubiquitin-conjugating enzyme E2 D [K06689; EC 2.3.2.23]
* ube2d1b (141298426): ubiquitin-conjugating enzyme E2 D [K06689; EC 2.3.2.23]
* ube2d3 (141325427): ubiquitin-conjugating enzyme E2 D [K06689; EC 2.3.2.23]
* 141287456: Rho-related BTB domain-containing protein 1/2 [K07868]
* rhobtb1 (141298136): Rho-related BTB domain-containing protein 1/2 [K07868]
* rhobtb2b (141299463): Rho-related BTB domain-containing protein 1/2 [K07868]
* rhobtb4 (141334528): Rho-related BTB domain-containing protein 1/2 [K07868]
* mid1 (141340927): midline 1 [K08285; EC 2.3.2.27]
* ubc (141299230): (RefSeq) polyubiquitin-C [K08770]
* ubb (141334593): (RefSeq) polyubiquitin-C [K08770]
* stub1 (141300714): STIP1 homology and U-box containing protein 1 [K09561; EC 2.3.2.27]
* 141341090: STIP1 homology and U-box containing protein 1 [K09561; EC 2.3.2.27]
* cop1 (141344510): E3 ubiquitin-protein ligase RFWD2 [K10143; EC 2.3.2.27]
* rchy1 (141335361): RING finger and CHY zinc finger domain-containing protein 1 [K10144; EC 2.3.2.27]
* fbxw7 (141336724): F-box and WD-40 domain protein 7 [K10260]
* fbxw8 (141335491): F-box and WD-40 domain protein 8 [K10264]
* klhl13 (141335495): kelch-like protein 9/13 [K10447]
* 141340877: kelch-like protein 9/13 [K10447]
* ercc8 (141287095): DNA excision repair protein ERCC-8 [K10570]
* det1 (141301991): de-etiolated-1 [K10571]
* ube2a (141287953): ubiquitin-conjugating enzyme E2 A [K10573; EC 2.3.2.23]
* 141337376: ubiquitin-conjugating enzyme E2 A [K10573; EC 2.3.2.23]
* ube2al (141340773): ubiquitin-conjugating enzyme E2 A [K10573; EC 2.3.2.23]
* ube2b (141292783): ubiquitin-conjugating enzyme E2 B [K10574; EC 2.3.2.23]
* ube2g1b (141292539): ubiquitin-conjugating enzyme E2 G1 [K10575; EC 2.3.2.23]
* ube2g1a (141334654): ubiquitin-conjugating enzyme E2 G1 [K10575; EC 2.3.2.23]
* ube2h (141333137): ubiquitin-conjugating enzyme E2 H [K10576; EC 2.3.2.23]
* ube2ia (141333595): SUMO-conjugating enzyme UBC9-B [K10577]
* ube2j1 (141283092): ubiquitin-conjugating enzyme E2 J1 [K10578; EC 2.3.2.23]
* ube2m (141338572): ubiquitin-conjugating enzyme E2 M [K10579; EC 2.3.2.34]
* ube2nb (141333115): ubiquitin-conjugating enzyme E2 N [K10580; EC 2.3.2.23]
* ube2na (141345202): ubiquitin-conjugating enzyme E2 N [K10580; EC 2.3.2.23]
* ube2o (141347191): ubiquitin-conjugating enzyme E2 O [K10581; EC 2.3.2.24]
* ube2ql1 (141289556): ubiquitin-conjugating enzyme E2 Q [K10582; EC 2.3.2.23]
* ube2q2 (141301239): ubiquitin-conjugating enzyme E2 Q [K10582; EC 2.3.2.23]
* ube2q1 (141346154): ubiquitin-conjugating enzyme E2 Q [K10582; EC 2.3.2.23]
* ube2s (141342978): ubiquitin-conjugating enzyme E2 S [K10583; EC 2.3.2.23]
* ube2z (141323763): ubiquitin-conjugating enzyme E2 Z [K10585; EC 2.3.2.23]
* birc6 (141296372): baculoviral IAP repeat-containing protein 6 (apollon) [K10586; EC 2.3.2.23]
* ube3a (141347127): ubiquitin-protein ligase E3 A [K10587; EC 2.3.2.26]
* ube3c (141331896): ubiquitin-protein ligase E3 C [K10589; EC 2.3.2.26]
* trip12 (141345099): E3 ubiquitin-protein ligase TRIP12 [K10590; EC 2.3.2.26]
* huwe1 (141291550): E3 ubiquitin-protein ligase HUWE1 [K10592; EC 2.3.2.26]
* ubr5 (141342159): E3 ubiquitin-protein ligase EDD1 [K10593; EC 2.3.2.26]
* herc2 (141346343): E3 ubiquitin-protein ligase HERC2 [K10595; EC 2.3.2.26]
* ube4a (141285447): ubiquitin conjugation factor E4 A [K10596; EC 2.3.2.27]
* ube4b (141291093): ubiquitin conjugation factor E4 B [K10597; EC 2.3.2.27]
* ppil2 (141335080): peptidyl-prolyl cis-trans isomerase-like 2 [K10598; EC 5.2.1.8]
* prpf19 (141288541): pre-mRNA-processing factor 19 [K10599; EC 2.3.2.27]
* ubox5 (141286548): U-box domain-containing protein 5 [K10600; EC 2.3.2.27]
* aire (141345009): autoimmune regulator [K10603]
* mgrn1a (141298076): E3 ubiquitin-protein ligase MGRN1 [K10604; EC 2.3.2.27]
* mgrn1b (141320484): E3 ubiquitin-protein ligase MGRN1 [K10604; EC 2.3.2.27]
* fancl (141325324): E3 ubiquitin-protein ligase FANCL [K10606; EC 2.3.2.27]
* trim32 (141335533): tripartite motif-containing protein 32 [K10607; EC 2.3.2.27]
* trim37 (141299171): tripartite motif-containing protein 37 [K10608; EC 2.3.2.27]
* cul4b (141288125): (RefSeq) cullin-4B [K10609]
* cul4a (141336461): (RefSeq) cullin-4A [K10609]
* cul5a (141284294): cullin 5 [K10612]
* cul5b (141292504): cullin 5 [K10612]
* herc3 (141336737): E3 ubiquitin-protein ligase HERC3 [K10614; EC 2.3.2.26]
* herc4 (141325146): E3 ubiquitin-protein ligase HERC4 [K10615; EC 2.3.2.26]
* sae1 (141285072): ubiquitin-like 1-activating enzyme E1 A [K10684; EC 6.2.1.45]
* uba2 (141301142): ubiquitin-like 1-activating enzyme E1 B [K10685; EC 6.2.1.45]
* 141290997: NEDD8-activating enzyme E1 [K10686; EC 6.2.1.64]
* uba3 (141294096): NEDD8-activating enzyme E1 [K10686; EC 6.2.1.64]
* ube2wb (141300215): ubiquitin-conjugating enzyme E2 W [K10688; EC 2.3.2.23, 2.3.2.25]
* ube2wa (141344437): ubiquitin-conjugating enzyme E2 W [K10688; EC 2.3.2.23, 2.3.2.25]
* uba6 (141336722): ubiquitin-activating enzyme E1-like protein 2 [K10699; EC 6.2.1.45]
* anapc13 (141293145): anaphase-promoting complex subunit 13 [K12456]
* 141293148: E3 ubiquitin-protein ligase NEDD4-like [K13305; EC 2.3.2.26]
* birc2 (141292226): baculoviral IAP repeat-containing protein 2/3 [K16060]
* birc7 (141291224): baculoviral IAP repeat-containing protein 7/8 [K16061]
* pias4a (141338445): E3 SUMO-protein ligase PIAS4 [K16065; EC 2.3.2.27]
* 141343798: E3 SUMO-protein ligase PIAS4 [K16065; EC 2.3.2.27]
* pias4b (141344849): E3 SUMO-protein ligase PIAS4 [K16065; EC 2.3.2.27]
* ube2e1 (141289521): ubiquitin-conjugating enzyme E2 E [K20217; EC 2.3.2.23]
* ube2e3 (141340655): ubiquitin-conjugating enzyme E2 E [K20217; EC 2.3.2.23]
* ube2e2 (141342252): ubiquitin-conjugating enzyme E2 E [K20217; EC 2.3.2.23]
* cblc (141342794): E3 ubiquitin-protein ligase CBL-C [K22518; EC 2.3.2.27]
* anapc15 (141284539): anaphase-promoting complex subunit 15 [K25228]
* anapc16 (141297787): anaphase-promoting complex subunit 16 [K25229]

The pathway described above: Ubiquitin mediated proteolysis - Garra rufa (doctor fish)
KEGG pathway grf04120
Class: Genetic Information Processing > Folding, sorting and degradation
